Pathway: Cortisol synthesis and secretion - Piliocolobus tephrosceles (Ugandan red Colobus)
KEGG pathway pteh04927
Organism: Piliocolobus tephrosceles (Ugandan red Colobus) (Eukaryotes > Animals > Mammals > Primates)
Genes are placed on KEGG's reference pathway by orthology. The organism may not use every step.
Class: Organismal Systems > Endocrine system

Cortisol is the main endogenous glucocorticoid, which affects a plethora of physiological functions, e.g., lipid and glucose metabolism, metabolic homeostasis and adaptation to stress. Cortisol production is primarily regulated by corticotropin (ACTH) in zona fasciculata. The stimulatory effect of ACTH on cortisol synthesis depends on cAMP dependent signaling, but also involves membrane depolarization and increased cytosolic Ca2+. Each of cAMP and Ca2+ induces the expression of StAR, stimulating intramitochondrial cholesterol transfer, as well as the steroidogenic enzymes in the pathway from cholesterol to cortisol (e.g., CHE, CYP17A1, CYP11B1).

Interactions and regulation (reference wiring, genes placed by orthology)
  MC2R binds MRAP.
  POMC activates MC2R.
  MC2R activates GNAS/111555638 [GNAS].
  GNAS/111555638 [GNAS] activates ADCY2 group (ADCY2, ADCY3, ADCY4, ADCY5, ADCY6, ADCY7, ADCY8, ADCY9).
  ADCY2 group activates 3',5'-Cyclic AMP.
  3',5'-Cyclic AMP activates PRKACA/PRKACB/PRKACG.
  PRKACA/PRKACB/PRKACG inhibits KCNK2.
  PRKACA/PRKACB/PRKACG activates NR5A1, NR4A1, 111541933 [SP1], PBX1 and CREB1 group (CREB1, ATF2, ATF4, CREB3L3, CREB3L2, CREB3, CREB3L4, CREB3L1, CREB5, ATF6B, 111548140 [ATF4]).
  NR5A1 induces expression of 111535654 [CYP11B1], CYP17A1, STAR and NCEH1.
  KCNK2 indirectly activates CACNA1G/CACNA1H/CACNA1I.
  CREB1 group induces expression of STAR, 111535654 [CYP11B1], CYP17A1 and NCEH1.
  PBX1 induces expression of 111535654 [CYP11B1], CYP17A1, STAR and NCEH1.
  111541933 [SP1] induces expression of 111535654 [CYP11B1], CYP17A1, STAR and NCEH1.
  NR4A1 induces expression of 111535654 [CYP11B1], CYP17A1, STAR and NCEH1.
  AGT activates AGTR1.
  AGTR1 activates GNA11/111543374 [GNAQ].
  GNA11/111543374 [GNAQ] activates PLCB3 group (PLCB3, PLCB2, PLCB4, PLCB1).
  GNA11/111543374 [GNAQ] indirectly inhibits KCNK2.
  PLCB3 group activates D-myo-Inositol 1,4,5-trisphosphate.
  D-myo-Inositol 1,4,5-trisphosphate activates ITPR1/ITPR2/ITPR3.
  NR0B1 inhibits NR5A1.
  Calcium cation inhibits KCNK2.

Genes
  CACNA1C (111520328): voltage-dependent L-type calcium channel subunit alpha-1C [K04850]
  GNA11 (111520693): guanine nucleotide-binding protein subunit alpha-11 [K04635]
  CREB3L3 (111521981): cyclic AMP-responsive element-binding protein 3-like protein 3 isoform X1 [K09048]
  PLCB3 (111522292): 1-phosphatidylinositol 4,5-bisphosphate phosphodiesterase beta-3 [K05858; EC 3.1.4.11]
  PDE8A (111522891): high affinity cAMP-specific and IBMX-insensitive 3',5'-cyclic phosphodiesterase 8A isoform X1 [K18437; EC 3.1.4.53]
  PRKACA (111523821): LOW QUALITY PROTEIN: cAMP-dependent protein kinase catalytic subunit alpha [K04345; EC 2.7.11.11]
  CACNA1H (111524152): voltage-dependent T-type calcium channel subunit alpha-1H [K04855]
  PLCB2 (111524236): 1-phosphatidylinositol 4,5-bisphosphate phosphodiesterase beta-2 isoform X1 [K05858; EC 3.1.4.11]
  CACNA1D (111524370): voltage-dependent L-type calcium channel subunit alpha-1D isoform X1 [K04851]
  CREB3L2 (111524755): cyclic AMP-responsive element-binding protein 3-like protein 2 [K09048]
  MRAP (111525089): melanocortin-2 receptor accessory protein isoform X1 [K22398]
  CYP21A2 (111526288): steroid 21-hydroxylase isoform X1 [K00513; EC 1.14.14.16]
  LDLR (111527714): low-density lipoprotein receptor [K12473]
  ATF6B (111528965): cyclic AMP-dependent transcription factor ATF-6 beta isoform X1 [K09049]
  CYP11A1 (111529691): cholesterol side-chain cleavage enzyme, mitochondrial isoform X1 [K00498; EC 1.14.15.6]
  AGT (111533277): angiotensinogen [K09821]
  111535654: LOW QUALITY PROTEIN: cytochrome P450 11B1, mitochondrial-like [K00497; EC 1.14.15.4]
  NR0B1 (111536597): nuclear receptor subfamily 0 group B member 1 isoform X1 [K08562]
  CREB3 (111536760): cyclic AMP-responsive element-binding protein 3 [K09048]
  KCNK2 (111537013): potassium channel subfamily K member 2 isoform X1 [K04913]
  CACNA1G (111537578): voltage-dependent T-type calcium channel subunit alpha-1G isoform X1 [K04854]
  ORAI1 (111538017): calcium release-activated calcium channel protein 1 [K16056]
  CYP17A1 (111538851): steroid 17-alpha-hydroxylase\/17,20 lyase [K00512; EC 1.14.14.19, 1.14.14.32]
  PBX1 (111539276): pre-B-cell leukemia transcription factor 1 isoform X1 [K09355]
  PRKACB (111540404): cAMP-dependent protein kinase catalytic subunit beta isoform X1 [K04345; EC 2.7.11.11]
  ITPR2 (111540617): inositol 1,4,5-trisphosphate receptor type 2 isoform X1 [K04959]
  ADCY7 (111541238): adenylate cyclase type 7 isoform X1 [K08047; EC 4.6.1.1]
  111541933: transcription factor Sp1 isoform X1 [K04684]
  NR4A1 (111541979): nuclear receptor subfamily 4 group A member 1 [K04465]
  ADCY6 (111542054): adenylate cyclase type 6 isoform X1 [K08046; EC 4.6.1.1]
  ATF2 (111542753): cyclic AMP-dependent transcription factor ATF-2 isoform X1 [K04450]
  ITPR3 (111543148): inositol 1,4,5-trisphosphate receptor type 3 [K04960]
  111543374: guanine nucleotide-binding protein G(q) subunit alpha [K04634]
  PRKACG (111543418): cAMP-dependent protein kinase catalytic subunit gamma isoform X1 [K04345; EC 2.7.11.11]
  NCEH1 (111543474): neutral cholesterol ester hydrolase 1 [K14349; EC 3.1.1.-]
  CREB3L4 (111543707): cyclic AMP-responsive element-binding protein 3-like protein 4 [K09048]
  STAR (111544129): steroidogenic acute regulatory protein, mitochondrial [K16931]
  ADCY5 (111544335): adenylate cyclase type 5 [K08045; EC 4.6.1.1]
  PDE8B (111544409): high affinity cAMP-specific and IBMX-insensitive 3',5'-cyclic phosphodiesterase 8B [K18437; EC 3.1.4.53]
  AGTR1 (111544725): type-1 angiotensin II receptor isoform X1 [K04166]
  CREB3L1 (111544982): cyclic AMP-responsive element-binding protein 3-like protein 1 [K09048]
  NR5A1 (111545972): steroidogenic factor 1 [K08560]
  PLCB4 (111546451): 1-phosphatidylinositol 4,5-bisphosphate phosphodiesterase beta-4 [K05858; EC 3.1.4.11]
  PLCB1 (111546452): 1-phosphatidylinositol 4,5-bisphosphate phosphodiesterase beta-1 isoform X1 [K05858; EC 3.1.4.11]
  ADCY2 (111546755): adenylate cyclase type 2 [K08042; EC 4.6.1.1]
  ITPR1 (111546970): inositol 1,4,5-trisphosphate receptor type 1 isoform X1 [K04958]
  CREB1 (111547676): cyclic AMP-responsive element-binding protein 1 isoform X1 [K05870]
  111548140: cyclic AMP-dependent transcription factor ATF-4 [K04374]
  ATF4 (111548991): cyclic AMP-dependent transcription factor ATF-4 [K04374]
  CACNA1I (111549100): voltage-dependent T-type calcium channel subunit alpha-1I [K04856]
  111549589: 3 beta-hydroxysteroid dehydrogenase\/Delta 5-->4-isomerase type 1-like isoform X1 [K00070; EC 1.1.1.145, 5.3.3.1]
  HSD3B1 (111549591): 3 beta-hydroxysteroid dehydrogenase\/Delta 5-->4-isomerase type 1 [K00070; EC 1.1.1.145, 5.3.3.1]
  ADCY8 (111549769): adenylate cyclase type 8 isoform X1 [K08048; EC 4.6.1.1]
  CACNA1S (111550963): voltage-dependent L-type calcium channel subunit alpha-1S [K04857]
  ADCY9 (111551667): adenylate cyclase type 9 isoform X1 [K08049; EC 4.6.1.1]
  CREB5 (111551841): cyclic AMP-responsive element-binding protein 5 isoform X1 [K09047]
  SCARB1 (111552064): scavenger receptor class B member 1 isoform X1 [K13885]
  ADCY4 (111552878): adenylate cyclase type 4 isoform X1 [K08044; EC 4.6.1.1]
  MC2R (111553619): adrenocorticotropic hormone receptor [K04200]
  ADCY3 (111554419): adenylate cyclase type 3 isoform X1 [K08043; EC 4.6.1.1]
  KCNK3 (111554476): potassium channel subfamily K member 3 [K04914]
  POMC (111554491): pro-opiomelanocortin [K05228]
  KCNA4 (111554702): potassium voltage-gated channel subfamily A member 4 [K04877]
  GNAS (111555637): guanine nucleotide-binding protein G(s) subunit alpha isoform X6 [K04632]
  111555638: neuroendocrine secretory protein 55 [K04632]

Compounds on the reference map, across all species
AMP; Calcium cation; Cholesterol; Potassium cation; Progesterone; 3',5'-Cyclic AMP; Cortisol; 17alpha-Hydroxyprogesterone; D-myo-Inositol 1,4,5-trisphosphate; Pregnenolone; 17alpha-Hydroxypregnenolone; 11-Deoxycortisol

Related pathways
  Steroid hormone biosynthesis; Calcium signaling pathway; cAMP signaling pathway; Aldosterone-regulated sodium reabsorption
